Organism: Steinernema carpocapsae. Proteins placed by automatic annotation (unreviewed entries).

Member: 2-methoxy-6-polyprenyl-1,4-benzoquinol methylase (EC 2.1.1.201). Genes: L596_024681 (A0A4U5M5G8)
  a 2-methoxy-6-(all-trans-polyprenyl)benzene-1,4-diol + S-adenosyl-L-methionine = a 5-methoxy-2-methyl-3-(all-trans-polyprenyl)benzene-1,4-diol + S-adenosyl-L-homocysteine + H(+) [RHEA:28286]
Member: 3-demethylubiquinol 3-O-methyltransferase (EC 2.1.1.64); polyprenyldihydroxybenzoate methyltransferase (EC 2.1.1.114). Genes: L596_005596 (A0A4U8V4K7)
  a 3-demethylubiquinol + S-adenosyl-L-methionine = a ubiquinol + S-adenosyl-L-homocysteine + H(+) [RHEA:44380]
  a 3-demethylubiquinone + S-adenosyl-L-methionine = a ubiquinone + S-adenosyl-L-homocysteine [RHEA:81215]
  a 3,4-dihydroxy-5-(all-trans-polyprenyl)benzoate + S-adenosyl-L-methionine = a 4-hydroxy-3-methoxy-5-(all-trans-polyprenyl)benzoate + S-adenosyl-L-homocysteine + H(+) [RHEA:44452]
Member: 4-hydroxybenzoate polyprenyltransferase (EC 2.5.1.39). Genes: L596_024064 (A0A4U5MFM0)
  an all-trans-polyprenyl diphosphate + 4-hydroxybenzoate = a 4-hydroxy-3-(all-trans-polyprenyl)benzoate + diphosphate [RHEA:44504]
  all-trans-decaprenyl diphosphate + 4-hydroxybenzoate = 4-hydroxy-3-(all-trans-decaprenyl)benzoate + diphosphate [RHEA:44564]
  all-trans-nonaprenyl diphosphate + 4-hydroxybenzoate = 4-hydroxy-3-(all-trans-nonaprenyl)benzoate + diphosphate [RHEA:17709]

Pathway: ubiquinone biosynthesis (cofactor biosynthesis) in Steinernema carpocapsae.
